Pathway: Folate transport and metabolism - Ruminiclostridium herbifermentans
KEGG pathway rher04981
Organism: Ruminiclostridium herbifermentans (Prokaryotes > Bacteria > Clostridia > Ruminiclostridium)
Genes are placed on KEGG's reference pathway by orthology. The organism may not use every step.
Class: Organismal Systems > Digestive system

[Genes]
- EHE19_007785: 5-formyltetrahydrofolate cyclo-ligase [K01934; EC 6.3.3.2]
- EHE19_013255: dihydrofolate reductase [K00287; EC 1.5.1.3]
- EHE19_009980: serine hydroxymethyltransferase [K00600; EC 2.1.2.1]
- EHE19_013260: thymidylate synthase [K00560; EC 2.1.1.45]
- EHE19_009965: homocysteine S-methyltransferase family protein [K00548; EC 2.1.1.13]
